Pathway: Phenylalanine metabolism - Pollutimonas sp. M17
KEGG pathway poll00360
Organism: Pollutimonas sp. M17 (Prokaryotes > Bacteria > Betaproteobacteria > Pollutimonas)
The steps and any description are KEGG's general ones. This genome's genes are matched to them by orthology.
Class: Metabolism > Amino acid metabolism

Phenylacetate degradation, phenylaxetate => acetyl-CoA/succinyl-CoA (module M00878, partly present)
1) Phenylacetic acid => Phenylacetyl-CoA. ATP + Phenylacetic acid + CoA <=> AMP + Diphosphate + Phenylacetyl-CoA (R02539, EC 6.2.1.30). Catalysed by phenylacetate-CoA ligase: paaF (OEG81_10820).
2) Phenylacetyl-CoA => 2-(1,2-Epoxy-1,2-dihydrophenyl)acetyl-CoA. Phenylacetyl-CoA + Oxygen + NADPH + H+ <=> 2-(1,2-Epoxy-1,2-dihydrophenyl)acetyl-CoA + H2O + NADP+ (R09838, EC 1.14.13.149). Catalysed by ring-1,2-phenylacetyl-CoA epoxidase subunit PaaA: paaA (OEG81_10860); ring-1,2-phenylacetyl-CoA epoxidase subunit PaaB: paaB (OEG81_10855); ring-1,2-phenylacetyl-CoA epoxidase subunit PaaC: paaC (OEG81_10850); ring-1,2-phenylacetyl-CoA epoxidase subunit PaaD: paaJ (OEG81_10845); ring-1,2-phenylacetyl-CoA epoxidase subunit PaaE: paaK (OEG81_10840).
3) 2-(1,2-Epoxy-1,2-dihydrophenyl)acetyl-CoA <=> 2-Oxepin-2(3H)-ylideneacetyl-CoA (R09837, EC 5.3.3.18). Catalysed by 2-(1,2-epoxy-1,2-dihydrophenyl)acetyl-CoA isomerase: paaG (OEG81_10830).
4) 2-Oxepin-2(3H)-ylideneacetyl-CoA => 3-Oxo-5,6-dehydrosuberyl-CoA semialdehyde. Reaction R09836. No gene is listed for this step.
5) 3-Oxo-5,6-dehydrosuberyl-CoA semialdehyde => 3-Oxo-5,6-dehydrosuberyl-CoA. Reaction R09820. No gene is listed for this step.
6) 3-Oxo-5,6-dehydrosuberyl-CoA => 5-Carboxy-2-pentenoyl-CoA. 3-Oxo-5,6-dehydrosuberyl-CoA + CoA <=> 5-Carboxy-2-pentenoyl-CoA + Acetyl-CoA (R09839, EC 2.3.1.223). Catalysed by 2-(1,2-epoxy-1,2-dihydrophenyl)acetyl-CoA isomerase: paaG.
7) 5-Carboxy-2-pentenoyl-CoA => (3S)-3-Hydroxyadipyl-CoA. 5-Carboxy-2-pentenoyl-CoA + H2O <=> (3S)-3-Hydroxyadipyl-CoA (R06942, EC 4.2.1.17). Catalysed by enoyl-CoA hydratase: OEG81_02280.
8) (3S)-3-Hydroxyadipyl-CoA => 3-Oxoadipyl-CoA. (3S)-3-Hydroxyadipyl-CoA + NAD+ <=> 3-Oxoadipyl-CoA + NADH + H+ (R06941, EC 1.1.1.157). Catalysed by 3-hydroxybutyryl-CoA dehydrogenase: OEG81_02390, OEG81_05155.
9) 3-Oxoadipyl-CoA => Succinyl-CoA. Reaction R00829. No gene is listed for this step.

Further reactions
- trans-3-Hydroxycinnamate => trans-2,3-Dihydroxycinnamate. trans-3-Hydroxycinnamate + Oxygen + NADH + H+ <=> trans-2,3-Dihydroxycinnamate + H2O + NAD+ (R06787, EC 1.14.13.127). Catalysed by 3-(3-hydroxy-phenyl)propionate hydroxylase: OEG81_14330.
- 3-(3-Hydroxyphenyl)propanoic acid => 3-(2,3-Dihydroxyphenyl)propanoate. 3-(3-Hydroxyphenyl)propanoic acid + Oxygen + NADH + H+ <=> 3-(2,3-Dihydroxyphenyl)propanoate + H2O + NAD+ (R06786, EC 1.14.13.127). Catalysed by 3-(3-hydroxy-phenyl)propionate hydroxylase: OEG81_14330.
- Phenylacetyl-CoA => Phenylacetic acid. Phenylacetyl-CoA + H2O <=> Phenylacetic acid + CoA (R09840, EC 3.1.2.-). Catalysed by acyl-CoA thioesterase: paaI (OEG81_10825).
- Phenylpyruvate <=> L-Phenylalanine. L-Phenylalanine + 2-Oxoglutarate <=> Phenylpyruvate + L-Glutamate (R00694, EC 2.6.1.57, 2.6.1.9). Catalysed by histidinol-phosphate aminotransferase: hisC (OEG81_10510), hisC (OEG81_11055); aromatic-amino-acid transaminase: OEG81_07835.
- D-Phenylalanine => Phenylpyruvate. D-Phenylalanine + H2O + Quinone <=> Phenylpyruvate + Ammonia + Hydroquinone (R01374, EC 1.4.5.1). Catalysed by D-amino-acid dehydrogenase: OEG81_02625, OEG81_10635.
- Phenylpyruvate => 2-Hydroxyphenylacetate. Phenylpyruvate + Oxygen <=> 2-Hydroxyphenylacetate + CO2 (R01372, EC 1.13.11.27). Catalysed by 4-hydroxyphenylpyruvate dioxygenase: hppD (OEG81_03850).
- D-Phenylalanine <=> Phenylpyruvate. D-Phenylalanine + 2-Oxoglutarate <=> Phenylpyruvate + D-Glutamate (R01582, EC 2.6.1.21). Catalysed by D-alanine transaminase: OEG81_01610.
- 2-Phenylacetamide => Phenylacetic acid. 2-Phenylacetamide + H2O <=> Phenylacetic acid + Ammonia (R02540, EC 3.5.1.4). Catalysed by amidase: OEG81_15690.
